Organism: Clonorchis sinensis. Proteins placed by automatic annotation (unreviewed entries).

Member: purine-nucleoside phosphorylase (EC 2.4.2.1). Genes: CLF_109725 (H2KSM0)
  guanosine + phosphate = alpha-D-ribose 1-phosphate + guanine [RHEA:13233]
  inosine + phosphate = alpha-D-ribose 1-phosphate + hypoxanthine [RHEA:27646]
  2'-deoxyinosine + phosphate = 2-deoxy-alpha-D-ribose 1-phosphate + hypoxanthine [RHEA:27750]
  2'-deoxyguanosine + phosphate = 2-deoxy-alpha-D-ribose 1-phosphate + guanine [RHEA:27738]
Member: purine-nucleoside phosphorylase (EC 2.4.2.1). Genes: CLF_109726 (H2KSM1)
  inosine + phosphate = alpha-D-ribose 1-phosphate + hypoxanthine [RHEA:27646]
  guanosine + phosphate = alpha-D-ribose 1-phosphate + guanine [RHEA:13233]
  2'-deoxyguanosine + phosphate = 2-deoxy-alpha-D-ribose 1-phosphate + guanine [RHEA:27738]
  2'-deoxyinosine + phosphate = 2-deoxy-alpha-D-ribose 1-phosphate + hypoxanthine [RHEA:27750]

Pathway: purine nucleoside salvage (purine metabolism) in Clonorchis sinensis.
